MapMan bin: Protein biosynthesis > ribosome biogenesis > large ribosomal subunit (LSU) > LSU processome > pre-60S ribosomal subunit nuclear assembly > assembly factor (NSA1)
Species: Chenopodium quinoa
Database: MapMan bin assignment (MapMan store resource 546)
Identifier: 17.1.2.2.1.3
Parent bin: Protein biosynthesis > ribosome biogenesis > large ribosomal subunit (LSU) > LSU processome > pre-60S ribosomal subunit nuclear assembly

Genes assigned to this bin (7):
aur62032705-ra, aur62025094-ra, aur62029644-ra, aur62025903-ra, aur62025086-ra, aur62025092-ra, aur62025079-ra
